MapMan bin: Protein homeostasis > autophagy > initiation complex > kinase component ATG1
Species: Punica granatum
Database: MapMan bin assignment (PLAZA 5.0)
Identifier: 19.3.1.1
Parent bin: Protein homeostasis > autophagy > initiation complex

Genes assigned to this bin (3):
- PGR004G0083
- PGR107G0004
- PGR119G1062
